Glycosaminoglycan biosynthesis - heparan sulfate / heparin - Moschus berezovskii (Chinese forest musk deer)
KEGG pathway mbez00534
Organism: Moschus berezovskii (Chinese forest musk deer) (Eukaryotes > Animals > Mammals > Artiodactyla)
The steps and any description are KEGG's general ones. This genome's genes are matched to them by orthology.
Class: Metabolism > Glycan biosynthesis and metabolism

Glycosaminoglycan biosynthesis, linkage tetrasaccharide (module M00057, complete in this genome)
1) [Protein]-L-serine => (Xyl)1 (Ser)1. UDP-D-xylose + [Protein]-L-serine <=> UDP + G00154 (R05925, EC 2.4.2.26). Catalysed by protein xylosyltransferase: XYLT2 (129544262), XYLT1 (129545407).
2) (Xyl)1 (Ser)1 => (Gal)1 (Xyl)1 (Ser)1. UDP-D-galactose + G00154 <=> UDP + G00155 (R05926, EC 2.4.1.133). Catalysed by xylosylprotein 4-beta-galactosyltransferase: B4GALT7 (129558109).
3) (Gal)1 (Xyl)1 (Ser)1 => (Gal)2 (Xyl)1 (Ser)1. UDP-D-galactose + G00155 <=> UDP + G00156 (R05927, EC 2.4.1.134). Catalysed by galactosylxylosylprotein 3-beta-galactosyltransferase: B3GALT6 (129551405).
4) (Gal)2 (Xyl)1 (Ser)1 => (Gal)2 (GlcA)1 (Xyl)1 (Ser)1. UDP-D-glucuronate + G00156 <=> UDP + G00157 (R05928, EC 2.4.1.135). Catalysed by galactosylgalactosylxylosylprotein 3-beta-glucuronosyltransferase 3: B3GAT3 (129548868).

Glycosaminoglycan biosynthesis, heparan sulfate backbone (module M00059, complete in this genome)
1) (Gal)2 (GlcA)1 (Xyl)1 (Ser)1 => (Gal)2 (GlcA)1 (GlcNAc)1 (Xyl)1 (Ser)1. UDP-N-acetyl-D-glucosamine + G00157 <=> UDP + G00162 (R05930, EC 2.4.1.223). Catalysed by alpha-1,4-N-acetylglucosaminyltransferase EXTL2: EXTL2 (129541394); alpha-1,4-N-acetylglucosaminyltransferase EXTL3: EXTL3 (129557494).
2) (Gal)2 (GlcA)1 (GlcNAc)1 (Xyl)1 (Ser)1 => (Gal)2 (GlcA)2 (GlcNAc)1 (Xyl)1 (Ser)1. UDP-D-glucuronate + G00162 <=> UDP + G00163 (R05935, EC 2.4.1.225). Catalysed by glucuronyl/N-acetylglucosaminyl transferase EXT1: EXT1 (129559842); glucuronyl/N-acetylglucosaminyl transferase EXT2: EXT2 (129554774).
3) (Gal)2 (GlcA)2 (GlcNAc)1 (Xyl)1 (Ser)1 => (Gal)2 (GlcA)2 (GlcNAc)2 (Xyl)1 (Ser)1. UDP-N-acetyl-D-glucosamine + G00163 <=> UDP + G00164 (R05936, EC 2.4.1.224). Catalysed by alpha-1,4-N-acetylglucosaminyltransferase EXTL1: EXTL1 (129537628); alpha-1,4-N-acetylglucosaminyltransferase EXTL3: EXTL3.

Further reactions
  G00164 + UDP-D-glucuronate <=> G00165 + UDP (R10138, EC 2.4.1.225). Catalysed by glucuronyl/N-acetylglucosaminyl transferase EXT1: EXT1; glucuronyl/N-acetylglucosaminyl transferase EXT2: EXT2.
  G00165 + UDP-N-acetyl-D-glucosamine <=> G13062 + UDP (R10139, EC 2.4.1.224). Catalysed by glucuronyl/N-acetylglucosaminyl transferase EXT1: EXT1; glucuronyl/N-acetylglucosaminyl transferase EXT2: EXT2.

Other genes on the map
  HS3ST1 (129561811): heparan sulfate glucosamine 3-O-sulfotransferase 1 [K01024; EC 2.8.2.23]
  GLCE (129562362): D-glucuronyl C5-epimerase isoform X1 [K01793; EC 5.1.3.17]
  HS2ST1 (129540511): heparan sulfate 2-O-sulfotransferase HS2ST1 [K02513; EC 2.8.2.-]
  HS6ST1 (129537782): heparan sulfate 6-O-sulfotransferase HS6ST1 [K02514; EC 2.8.2.-]
  NDST1 (129559519): bifunctional heparan sulfate N-deacetylase/N-sulfotransferase 1 [K02576; EC 3.5.1.-, 2.8.2.8]
  NDST2 (129555699): bifunctional heparan sulfate N-deacetylase/N-sulfotransferase 2 isoform X1 [K02577; EC 3.5.1.-, 2.8.2.8]
  129562086: bifunctional heparan sulfate N-deacetylase/N-sulfotransferase 3 [K02578; EC 3.5.1.-, 2.8.2.8]
  129561763: bifunctional heparan sulfate N-deacetylase/N-sulfotransferase 4 [K02579; EC 3.5.1.-, 2.8.2.8]
  HS3ST2 (129545450): heparan sulfate glucosamine 3-O-sulfotransferase 2 [K07808; EC 2.8.2.29]
  HS3ST3A1 (129544139): heparan sulfate glucosamine 3-O-sulfotransferase 3A1 [K07809; EC 2.8.2.30]
  HS3ST3B1 (129544164): heparan sulfate glucosamine 3-O-sulfotransferase 3B1 [K07809; EC 2.8.2.30]
  HS6ST2 (129564363): heparan sulfate 6-O-sulfotransferase HS6ST2 [K08102; EC 2.8.2.-]
  HS6ST3 (129556462): heparan sulfate 6-O-sulfotransferase HS6ST3 [K08103; EC 2.8.2.-]
  HS3ST5 (129561247): heparan sulfate glucosamine 3-O-sulfotransferase 5 [K08104; EC 2.8.2.23]

Modules complete in this genome
  Glycosaminoglycan biosynthesis, linkage tetrasaccharide (M00057)
  Glycosaminoglycan biosynthesis, heparan sulfate backbone (M00059)
